Fatty acid biosynthesis in Pneumocystis jirovecii RU7

Class: Lipid metabolism. Proteins placed by automatic annotation (unreviewed entries).

Member: very-long-chain (3R)-3-hydroxyacyl-CoA dehydratase (EC 4.2.1.134). Genes: T551_00085 (A0A0W4ZW55)
  a very-long-chain (3R)-3-hydroxyacyl-CoA = a very-long-chain (2E)-enoyl-CoA + H2O [RHEA:45812]
Member: very-long-chain 3-oxoacyl-CoA reductase (EC 1.1.1.330). Genes: T551_01378 (A0A0W4ZSF5)
  a very-long-chain (3R)-3-hydroxyacyl-CoA + NADP(+) = a very-long-chain 3-oxoacyl-CoA + NADPH + H(+) [RHEA:48680]
